NAD(+) biosynthesis in Mycoplasmopsis glycophila

Class: Cofactor biosynthesis. Proteins placed by automatic annotation (unreviewed entries).

Sub-pathway: nicotinate D-ribonucleotide from nicotinate
Step 1 of 1: nicotinate phosphoribosyltransferase (EC 6.3.4.21); nicotinate-nucleotide diphosphorylase (carboxylating) (EC 2.4.2.19). Genes: NCTC10194_00600 (A0A449AW38)
  5-phospho-alpha-D-ribose 1-diphosphate + nicotinate + ATP + H2O = nicotinate beta-D-ribonucleotide + ADP + phosphate + diphosphate [RHEA:36163]
  nicotinate beta-D-ribonucleotide + CO2 + diphosphate = quinolinate + 5-phospho-alpha-D-ribose 1-diphosphate + 2 H(+) [RHEA:12733]

Sub-pathway: deamido-NAD(+) from nicotinate D-ribonucleotide
Step 1 of 1: nicotinate-nucleotide adenylyltransferase (EC 2.7.7.18); bis(5'-nucleosyl)-tetraphosphatase (symmetrical) (EC 3.6.1.41). Genes: nadD (NCTC10194_00219, A0A449AUN0)
  nicotinate beta-D-ribonucleotide + ATP + H(+) = deamido-NAD(+) + diphosphate [RHEA:22860]
  P(1),P(4)-bis(5'-adenosyl) tetraphosphate + H2O = 2 ADP + 2 H(+) [RHEA:24252]

Sub-pathway: NAD(+) from deamido-NAD(+) (ammonia route)
Step 1 of 1: NAD(+) synthase (EC 6.3.1.5). Genes: nadE (NCTC10194_00412, A0A449AV68)
  deamido-NAD(+) + NH4(+) + ATP = AMP + diphosphate + NAD(+) + H(+) [RHEA:21188]
